A KEGG organism pathway
Organism: Hetaerina americana (American ruby spot damselfly) (Eukaryotes > Animals > Insects > other Insecta)
Genes are placed on KEGG's reference pathway by orthology. The organism may not use every step.

## Reaction sequence 1 (genes listed for only part of it)
(1) (6Z,9Z,12Z,15Z,18Z,21Z)-Tetracosahexaenoyl-CoA => (2E,6Z,9Z,12Z,15Z,18Z,21Z)-Tetracosaheptaenoyl-CoA. Reaction R07934. No gene is listed for this step.
(2) (2E,6Z,9Z,12Z,15Z,18Z,21Z)-Tetracosaheptaenoyl-CoA => (3R,6Z,9Z,12Z,15Z,18Z,21Z)-3-Hydroxytetracosahexaenoyl-CoA. (3R,6Z,9Z,12Z,15Z,18Z,21Z)-3-Hydroxytetracosahexaenoyl-CoA <=> (2E,6Z,9Z,12Z,15Z,18Z,21Z)-Tetracosaheptaenoyl-CoA + H2O (R07935, EC 4.2.1.119). Catalysed by (3R)-3-hydroxyacyl-CoA dehydrogenase / 3a,7a,12a-trihydroxy-5b-cholest-24-enoyl-CoA hydratase / enoyl-CoA hydratase 2: Mfe2 (139690899).
(3) (3R,6Z,9Z,12Z,15Z,18Z,21Z)-3-Hydroxytetracosahexaenoyl-CoA => (6Z,9Z,12Z,15Z,18Z,21Z)-3-Oxotetracosahexaenoyl-CoA. (3R,6Z,9Z,12Z,15Z,18Z,21Z)-3-Hydroxytetracosahexaenoyl-CoA + NAD+ <=> (6Z,9Z,12Z,15Z,18Z,21Z)-3-Oxotetracosahexaenoyl-CoA + NADH + H+ (R07936, EC 1.1.1.-). Catalysed by (3R)-3-hydroxyacyl-CoA dehydrogenase / 3a,7a,12a-trihydroxy-5b-cholest-24-enoyl-CoA hydratase / enoyl-CoA hydratase 2: Mfe2.
(4) (6Z,9Z,12Z,15Z,18Z,21Z)-3-Oxotetracosahexaenoyl-CoA => (4Z,7Z,10Z,13Z,16Z,19Z)-Docosahexaenoyl-CoA. (4Z,7Z,10Z,13Z,16Z,19Z)-Docosahexaenoyl-CoA + Acetyl-CoA <=> CoA + (6Z,9Z,12Z,15Z,18Z,21Z)-3-Oxotetracosahexaenoyl-CoA (R07937, EC 2.3.1.176). Catalysed by sterol carrier protein 2: ScpX (139689879).
(5) New starting compound: (6Z,9Z,12Z,15Z,18Z)-Tetracosapentaenoyl-CoA => (2E,6Z,9Z,12Z,15Z,18Z)-Tetracosahexaenoyl-CoA. Reaction R07950. No gene is listed for this step.
(6) (2E,6Z,9Z,12Z,15Z,18Z)-Tetracosahexaenoyl-CoA => (3R,6Z,9Z,12Z,15Z,18Z)-3-Hydroxytetracosapentaenoyl-CoA. (3R,6Z,9Z,12Z,15Z,18Z)-3-Hydroxytetracosapentaenoyl-CoA <=> (2E,6Z,9Z,12Z,15Z,18Z)-Tetracosahexaenoyl-CoA + H2O (R07951, EC 4.2.1.119). Catalysed by (3R)-3-hydroxyacyl-CoA dehydrogenase / 3a,7a,12a-trihydroxy-5b-cholest-24-enoyl-CoA hydratase / enoyl-CoA hydratase 2: Mfe2.
(7) (3R,6Z,9Z,12Z,15Z,18Z)-3-Hydroxytetracosapentaenoyl-CoA => (6Z,9Z,12Z,15Z,18Z)-3-Oxotetracosapentaenoyl-CoA. (3R,6Z,9Z,12Z,15Z,18Z)-3-Hydroxytetracosapentaenoyl-CoA + NAD+ <=> (6Z,9Z,12Z,15Z,18Z)-3-Oxotetracosapentaenoyl-CoA + NADH + H+ (R07952, EC 1.1.1.-). Catalysed by (3R)-3-hydroxyacyl-CoA dehydrogenase / 3a,7a,12a-trihydroxy-5b-cholest-24-enoyl-CoA hydratase / enoyl-CoA hydratase 2: Mfe2.
(8) (6Z,9Z,12Z,15Z,18Z)-3-Oxotetracosapentaenoyl-CoA => (4Z,7Z,10Z,13Z,16Z)-Docosapentaenoyl-CoA. (4Z,7Z,10Z,13Z,16Z)-Docosapentaenoyl-CoA + Acetyl-CoA <=> CoA + (6Z,9Z,12Z,15Z,18Z)-3-Oxotetracosapentaenoyl-CoA (R07953, EC 2.3.1.176). Catalysed by sterol carrier protein 2: ScpX.

## Further reactions
Palmitoyl-CoA => 3-Oxostearoyl-CoA + CO2 + CoA. Malonyl-CoA + Palmitoyl-CoA <=> 3-Oxostearoyl-CoA + CoA + CO2 (R07758, EC 2.3.1.199). Catalysed by elongation of very long chain fatty acids protein 6: Baldspot (139701007).
3-Oxostearoyl-CoA + NADPH + H+ => NADP+ + 3-Hydroxyoctadecanoyl-CoA. 3-Oxostearoyl-CoA + NADPH + H+ <=> 3-Hydroxyoctadecanoyl-CoA + NADP+ (R07759, EC 1.1.1.330). Catalysed by 17beta-estradiol 17-dehydrogenase / very-long-chain 3-oxoacyl-CoA reductase: spidey (139685615).
3-Hydroxyoctadecanoyl-CoA => (2E)-Octadecenoyl-CoA. 3-Hydroxyoctadecanoyl-CoA <=> (2E)-Octadecenoyl-CoA + H2O (R07760, EC 4.2.1.134). Catalysed by very-long-chain (3R)-3-hydroxyacyl-CoA dehydratase: 139695347, Hacd1 (139697351).
NADPH + H+ + (2E)-Octadecenoyl-CoA => Stearoyl-CoA. (2E)-Octadecenoyl-CoA + NADPH + H+ <=> Stearoyl-CoA + NADP+ (R07761, EC 1.3.1.93). Catalysed by very-long-chain enoyl-CoA reductase: Sc2 (139700097).
Stearoyl-CoA => Oleoyl-CoA. Stearoyl-CoA + 2 Ferrocytochrome b5 + Oxygen + 2 H+ <=> Oleoyl-CoA + 2 Ferricytochrome b5 + 2 H2O (R02222, EC 1.14.19.1). Catalysed by stearoyl-CoA desaturase (Delta-9 desaturase): 139686380, 139686412, 139686413, 139686975, 139687048, 139687063, 139695595, 139698394.
Palmitoyl-CoA => Palmitoleoyl-CoA. Palmitoyl-CoA + 2 Ferrocytochrome b5 + Oxygen + 2 H+ <=> Palmitoleoyl-CoA + 2 Ferricytochrome b5 + 2 H2O (R12173, EC 1.14.19.1). Catalysed by stearoyl-CoA desaturase (Delta-9 desaturase): 139686380, 139686412, 139686413, 139686975, 139687048, 139687063, 139695595, 139698394.

## Other genes on the map
139691199: very long chain fatty acid elongase 7-like [K10249; EC 2.3.1.199]
139697599: very long chain fatty acid elongase 4-like isoform X1 [K10249; EC 2.3.1.199]
139685965: very long chain fatty acid elongase 7-like [K10250; EC 2.3.1.199]
139686216: very long chain fatty acid elongase 7-like [K10250; EC 2.3.1.199]
139687820: very long chain fatty acid elongase AAEL008004-like [K10250; EC 2.3.1.199]
139691172: very long chain fatty acid elongase AAEL008004-like [K10250; EC 2.3.1.199]
139691202: very long chain fatty acid elongase AAEL008004-like isoform X1 [K10250; EC 2.3.1.199]
139691213: very long chain fatty acid elongase AAEL008004-like [K10250; EC 2.3.1.199]
139691752: very long chain fatty acid elongase AAEL008004-like [K10250; EC 2.3.1.199]
139694075: very long chain fatty acid elongase AAEL008004-like [K10250; EC 2.3.1.199]
139697505: very long chain fatty acid elongase AAEL008004-like [K10250; EC 2.3.1.199]
139697513: very long chain fatty acid elongase 7-like [K10250; EC 2.3.1.199]
139697515: very long chain fatty acid elongase AAEL008004-like [K10250; EC 2.3.1.199]
139698030: very long chain fatty acid elongase 7-like [K10250; EC 2.3.1.199]
ACOX1 (139688058): (RefSeq) acyl-coenzyme
139689697: peroxisomal acyl-coenzyme
139689698: peroxisomal acyl-coenzyme
139686384
139687042
sit (139697498)

The pathway described above: Biosynthesis of unsaturated fatty acids - Hetaerina americana (American ruby spot damselfly)
KEGG pathway hamr01040
Class: Metabolism > Lipid metabolism

## Modules complete in this genome
Fatty acid elongation in endoplasmic reticulum (M00415)
